# DNA damage response > homologous recombination repair (HR) > DNA resection MRE11-RAD50-NBS1 (MRN) complex > component MRE11

Organism: Triticum turgidum
Source: MapMan bin assignment (PLAZA 5.0)

Genes assigned to this bin (4):
TRITD2Av1G280020, TRITD7Av1G199530, TRITD7Bv1G146720, TRITD2Bv1G245540

Identifier: 14.3.3.1
Parent bin: DNA damage response > homologous recombination repair (HR) > DNA resection MRE11-RAD50-NBS1 (MRN) complex
